A KEGG organism pathway
Organism: Microcystis aeruginosa (Prokaryotes > Bacteria > Cyanobacteriota > Microcystis)
Derived from the reference map by orthology, which does not show that the pathway is active here.

## Genes
rne (MAE_15200): ribonuclease E [K08300; EC 3.1.26.12]
MAE_35090: enolase [K01689; EC 4.2.1.11]
MAE_53390: polyribonucleotide nucleotidyltransferase [K00962; EC 2.7.7.8]
zam (MAE_23880): protein conferring resistance to acetazolamide Zam [K12573; EC 3.1.13.1]
MAE_28960: ATP-dependent RNA helicase [K05592; EC 5.6.2.7]
recQ (MAE_00890): ATP-dependent DNA helicase [K03654; EC 5.6.2.4]
recQ (MAE_39640): ATP-dependent DNA helicase [K03654; EC 5.6.2.4]
MAE_62670: hypothetical protein [K12574; EC 3.1.-.-]
dnaK (MAE_15950): heat shock protein 70 [K04043]
dnaK (MAE_13620): heat shock protein 70 [K04043]
dnaK (MAE_49450): heat shock protein 70 [K04043]
groEL2 (MAE_03410): 60 kDa molecular chaperonin 2 [K04077; EC 5.6.1.7]
groEL1 (MAE_46080): 60 kDa chaperonin [K04077; EC 5.6.1.7]
MAE_59450: hypothetical protein [K03666]
ppk (MAE_01300): polyphosphate kinase [K00937; EC 2.7.4.1]

This pathway is RNA degradation - Microcystis aeruginosa.
KEGG pathway mar03018
Class: Genetic Information Processing > Folding, sorting and degradation
